Organism: Capsicum annuum
Source: MapMan bin assignment (PLAZA 5.0)

H3K9 (2):
CAN.G1033.3, CAN.G1076.39

H3K36 (3):
CAN.G167.6, CAN.G261.20, CAN.G364.6

MapMan bin: Chromatin organisation > post-translational histone modification > histone lysine methylation > histone methylation reader activities
Identifier: 12.3.3.9
Parent bin: Chromatin organisation > post-translational histone modification > histone lysine methylation
Child terms with annotated genes: Chromatin organisation > post-translational histone modification > histone lysine methylation > histone methylation reader activities > histone H3K9 methylation reader (AGDP1) (2); Chromatin organisation > post-translational histone modification > histone lysine methylation > histone methylation reader activities > histone H3K36 methylation reader (EML) (3)
